Pathway: O-Antigen nucleotide sugar biosynthesis - Pseudomonas hormoni
KEGG pathway phom00541
Organism: Pseudomonas hormoni (Prokaryotes > Bacteria > other Gammaproteobacteria > Pseudomonas)
Projected from a reference pathway through KEGG orthologs, so not all of it need apply to this organism.
Only part of this genome's gene assignments is listed here.
Class: Metabolism > Glycan biosynthesis and metabolism

## Und-P-alpha-L-Ara4N biosynthesis, UDP-Glc => UDP-L-Ara4FN => Und-P-alpha-L-Ara4N (module M00761, complete in this genome)
Step 1: UDP-glucose => UDP-glucuronate. Reaction R00286.
Step 2: UDP-glucuronate => UDP-L-Ara4O. UDP-glucuronate + NAD+ <=> UDP-L-Ara4O + CO2 + NADH + H+ (R07658, EC 1.1.1.305). Catalysed by UDP-4-amino-4-deoxy-L-arabinose formyltransferase / UDP-glucuronic acid dehydrogenase (UDP-4-keto-hexauronic acid decarboxylating): arnA (KJF94_11675).
Step 3: UDP-L-Ara4O => UDP-L-Ara4N. UDP-L-Ara4O + L-Glutamate <=> UDP-L-Ara4N + 2-Oxoglutarate (R07659, EC 2.6.1.87). Catalysed by UDP-4-amino-4-deoxy-L-arabinose-oxoglutarate aminotransferase: arnB (KJF94_11665).
Step 4: UDP-L-Ara4N => UDP-L-Ara4FN. 10-Formyltetrahydrofolate + UDP-L-Ara4N <=> Tetrahydrofolate + UDP-L-Ara4FN (R07660, EC 2.1.2.13). Catalysed by UDP-4-amino-4-deoxy-L-arabinose formyltransferase / UDP-glucuronic acid dehydrogenase (UDP-4-keto-hexauronic acid decarboxylating): arnA.
Step 5: UDP-L-Ara4FN => Undecaprenyl phosphate alpha-L-Ara4FN. UDP-L-Ara4FN + di-trans,poly-cis-Undecaprenyl phosphate <=> Undecaprenyl phosphate alpha-L-Ara4FN + UDP (R07661, EC 2.4.2.53). Catalysed by undecaprenyl-phosphate 4-deoxy-4-formamido-L-arabinose transferase: arnC (KJF94_11670).
Step 6: Undecaprenyl phosphate alpha-L-Ara4FN => Undecaprenyl phosphate alpha-L-Ara4N. Reaction R07662.

## dTDP-L-Rha biosynthesis, Glc-1P => dTDP-L-Rha (module M00793, complete in this genome)
Step 1: D-Glucose 1-phosphate => dTDP-glucose. dTTP + D-Glucose 1-phosphate <=> Diphosphate + dTDP-glucose (R02328, EC 2.7.7.24). Catalysed by glucose-1-phosphate thymidylyltransferase: rfbA (KJF94_27845).
Step 2: dTDP-glucose => dTDP-4-oxo-6-deoxy-D-glucose. dTDP-glucose <=> dTDP-4-oxo-6-deoxy-D-glucose + H2O (R06513, EC 4.2.1.46). Catalysed by dTDP-glucose 4,6-dehydratase: rfbB (KJF94_27850).
Step 3: dTDP-4-oxo-6-deoxy-D-glucose <=> dTDP-4-dehydro-beta-L-rhamnose (R06514, EC 5.1.3.13). Catalysed by dTDP-4-dehydrorhamnose 3,5-epimerase: rfbC (KJF94_27840).
Step 4: dTDP-4-dehydro-beta-L-rhamnose => dTDP-L-rhamnose. Reaction R02777.

## CMP-KDO biosynthesis, ribulose-5P => CMP-KDO (module M00063, complete in this genome)
Step 1: D-Ribulose 5-phosphate <=> D-Arabinose 5-phosphate. Reaction R01530.
Step 2: D-Arabinose 5-phosphate => 3-Deoxy-D-manno-octulosonate 8-phosphate. 3-Deoxy-D-manno-octulosonate 8-phosphate + Orthophosphate <=> Phosphoenolpyruvate + D-Arabinose 5-phosphate + H2O (R03254, EC 2.5.1.55). Catalysed by 2-dehydro-3-deoxyphosphooctonate aldolase (KDO 8-P synthase): kdsA (KJF94_02655).
Step 3: 3-Deoxy-D-manno-octulosonate 8-phosphate => 3-Deoxy-D-manno-octulosonate. Reaction R03350.
Step 4: 3-Deoxy-D-manno-octulosonate => CMP-3-deoxy-D-manno-octulosonate. CTP + 3-Deoxy-D-manno-octulosonate <=> Diphosphate + CMP-3-deoxy-D-manno-octulosonate (R03351, EC 2.7.7.38). Catalysed by 3-deoxy-manno-octulosonate cytidylyltransferase (CMP-KDO synthetase): kdsB (KJF94_18935).

## ADP-LDmanHep biosynthesis, sedoheptulose-7P => ADP-LDmanHep (module M00064, partly present)
Step 1: Sedoheptulose 7-phosphate => D-glycero-beta-D-manno-Heptose 7-phosphate. Reaction R05645.
Step 2: D-glycero-beta-D-manno-Heptose 7-phosphate => D-glycero-beta-D-manno-Heptose 1,7-bisphosphate. ATP + D-glycero-beta-D-manno-Heptose 7-phosphate <=> ADP + D-glycero-beta-D-manno-Heptose 1,7-bisphosphate (R05646, EC 2.7.1.167). Catalysed by D-beta-D-heptose 7-phosphate kinase / D-beta-D-heptose 1-phosphate adenosyltransferase: hldE (KJF94_29040).
Step 3: D-glycero-beta-D-manno-Heptose 1,7-bisphosphate => D-glycero-beta-D-manno-Heptose 1-phosphate. D-glycero-beta-D-manno-Heptose 1,7-bisphosphate + H2O <=> D-glycero-beta-D-manno-Heptose 1-phosphate + Orthophosphate (R05647, EC 3.1.3.82). Catalysed by D-glycero-D-manno-heptose 1,7-bisphosphate phosphatase: gmhB (KJF94_26600).
Step 4: D-glycero-beta-D-manno-Heptose 1-phosphate => ADP-D-glycero-beta-D-manno-heptose. ATP + D-glycero-beta-D-manno-Heptose 1-phosphate <=> Diphosphate + ADP-D-glycero-beta-D-manno-heptose (R05644, EC 2.7.7.70). Catalysed by D-beta-D-heptose 7-phosphate kinase / D-beta-D-heptose 1-phosphate adenosyltransferase: hldE.
Step 5: ADP-D-glycero-beta-D-manno-heptose => ADP-L-glycero-beta-D-manno-heptose. Reaction R05176.

## UDP-ManNAc3NAcA biosynthesis, UDP-GlcNAc => UDP-ManNAc3NAcA (module M01035, partly present)
Step 1: UDP-N-acetyl-alpha-D-glucosamine => UDP-N-acetyl-2-amino-2-deoxy-D-glucuronate. UDP-N-acetyl-alpha-D-glucosamine + 2 NAD+ + H2O <=> UDP-N-acetyl-2-amino-2-deoxy-D-glucuronate + 2 NADH + 2 H+ (R00421, EC 1.1.1.136). Catalysed by UDP-N-acetyl-D-glucosamine dehydrogenase: wbpA (KJF94_22340).
Step 2: UDP-N-acetyl-2-amino-2-deoxy-D-glucuronate => UDP-2-acetamido-2-deoxy-alpha-D-ribo-hex-3-uluronate. UDP-N-acetyl-2-amino-2-deoxy-D-glucuronate + NAD+ <=> UDP-2-acetamido-2-deoxy-alpha-D-ribo-hex-3-uluronate + NADH + H+ (R10140, EC 1.1.1.335). Catalysed by UDP-N-acetyl-2-amino-2-deoxyglucuronate dehydrogenase: wbpB (KJF94_22335).
Step 3: UDP-2-acetamido-2-deoxy-alpha-D-ribo-hex-3-uluronate => UDP-2-acetamido-3-amino-2,3-dideoxy-alpha-D-glucuronate. UDP-2-acetamido-2-deoxy-alpha-D-ribo-hex-3-uluronate + L-Glutamate <=> UDP-2-acetamido-3-amino-2,3-dideoxy-alpha-D-glucuronate + 2-Oxoglutarate (R10141, EC 2.6.1.98). Catalysed by UDP-2-acetamido-2-deoxy-ribo-hexuluronate aminotransferase: KJF94_22325.
Step 4: UDP-2-acetamido-3-amino-2,3-dideoxy-alpha-D-glucuronate => UDP-2,3-diacetamido-2,3-dideoxy-alpha-D-glucuronate. Reaction R10100.
Step 5: UDP-2,3-diacetamido-2,3-dideoxy-alpha-D-glucuronate => UDP-2,3-diacetamido-2,3-dideoxy-alpha-D-mannuronate. Reaction R09600.

## CDP-Abe biosynthesis, Glc-1P => CDP-Abe (module M01030, partly present)
Step 1: D-Glucose 1-phosphate <=> CDP-glucose. CTP + D-Glucose 1-phosphate <=> Diphosphate + CDP-glucose (R00956, EC 2.7.7.33). Catalysed by glucose-1-phosphate cytidylyltransferase: rfbF (KJF94_04540).
Step 2: CDP-glucose => CDP-4-dehydro-6-deoxy-D-glucose. CDP-glucose <=> CDP-4-dehydro-6-deoxy-D-glucose + H2O (R02426, EC 4.2.1.45). Catalysed by CDP-glucose 4,6-dehydratase: rfbG (KJF94_04545).
Step 3: CDP-4-dehydro-6-deoxy-D-glucose => CDP-4-dehydro-3,6-dideoxy-D-glucose. Reaction R03391 or R03392.
Step 4: CDP-4-dehydro-3,6-dideoxy-D-glucose => CDP-abequose. Reaction R08711.

## Further reactions
UDP-2-acetamido-2,6-dideoxy-beta-L-talose <=> UDP-N-acetyl-beta-L-fucosamine (R10676, EC 5.1.3.28). Catalysed by UDP-N-acetyl-L-fucosamine synthase: wecB (KJF94_22225).
D-glycero-alpha-D-manno-Heptose 1,7-bisphosphate => D-glycero-alpha-D-manno-Heptose 1-phosphate. D-glycero-alpha-D-manno-Heptose 1,7-bisphosphate + H2O <=> D-glycero-alpha-D-manno-Heptose 1-phosphate + Orthophosphate (R09771, EC 3.1.3.83). Catalysed by D-glycero-D-manno-heptose 1,7-bisphosphate phosphatase: gmhB.
dTDP-4-oxo-6-deoxy-D-glucose => dTDP-4-amino-4,6-dideoxy-D-galactose. dTDP-4-amino-4,6-dideoxy-D-galactose + 2-Oxoglutarate <=> dTDP-4-oxo-6-deoxy-D-glucose + L-Glutamate (R04438, EC 2.6.1.59). Catalysed by dTDP-4-amino-4,6-dideoxygalactose transaminase: rffA (KJF94_20185).
UDP-N-acetyl-alpha-D-glucosamine <=> UDP-N-acetyl-D-mannosamine (R00420, EC 5.1.3.14). Catalysed by UDP-N-acetylglucosamine 2-epimerase (non-hydrolysing): wecB (KJF94_09820), wecB (KJF94_13220), wecB.
D-Glucose 1-phosphate <=> UDP-glucose. UTP + D-Glucose 1-phosphate <=> Diphosphate + UDP-glucose (R00289, EC 2.7.7.9). Catalysed by UTP--glucose-1-phosphate uridylyltransferase: galU (KJF94_10180).
N-Acetyl-alpha-D-glucosamine 1-phosphate => UDP-N-acetyl-alpha-D-glucosamine. UTP + N-Acetyl-alpha-D-glucosamine 1-phosphate <=> Diphosphate + UDP-N-acetyl-alpha-D-glucosamine (R00416, EC 2.7.7.23). Catalysed by bifunctional UDP-N-acetylglucosamine pyrophosphorylase / glucosamine-1-phosphate N-acetyltransferase: glmU (KJF94_26475).

## Modules complete in this genome
CMP-KDO biosynthesis, ribulose-5P => CMP-KDO (M00063)
Und-P-alpha-L-Ara4N biosynthesis, UDP-Glc => UDP-L-Ara4FN => Und-P-alpha-L-Ara4N (M00761)
dTDP-L-Rha biosynthesis, Glc-1P => dTDP-L-Rha (M00793)
